Pathway: Pyrimidine metabolism - Lytechinus variegatus (green sea urchin)
KEGG pathway lvg00240
Organism: Lytechinus variegatus (green sea urchin) (Eukaryotes > Animals > other Deuterostomes > Echinoderms)
The steps and any description are KEGG's general ones. This genome's genes are matched to them by orthology.
Class: Metabolism > Nucleotide metabolism

## Pyrimidine degradation, uracil => beta-alanine, thymine => 3-aminoisobutanoate (module M00046, complete in this genome)
Step 1: Uracil <=> 5,6-Dihydrouracil. 5,6-Dihydrouracil + NADP+ <=> Uracil + NADPH + H+ (R00978, EC 1.3.1.2). Catalysed by dihydropyrimidine dehydrogenase (NADP+): dpyd (121423474).
Step 2: 5,6-Dihydrouracil <=> 3-Ureidopropionate. 5,6-Dihydrouracil + H2O <=> 3-Ureidopropionate (R02269, EC 3.5.2.2). Catalysed by dihydropyrimidinase: 121417195.
Step 3: 3-Ureidopropionate => beta-Alanine. 3-Ureidopropionate + H2O <=> beta-Alanine + CO2 + Ammonia (R00905, EC 3.5.1.6). Catalysed by beta-ureidopropionase: upb1 (121408998).
Step 4: New starting compound: Thymine <=> (R)-5,6-Dihydrothymine. (R)-5,6-Dihydrothymine + NADP+ <=> Thymine + NADPH + H+ (R01415, EC 1.3.1.2). Catalysed by dihydropyrimidine dehydrogenase (NADP+): dpyd.
Step 5: (R)-5,6-Dihydrothymine <=> (R)-3-Ureidoisobutyrate. (R)-5,6-Dihydrothymine + H2O <=> (R)-3-Ureidoisobutyrate (R03055, EC 3.5.2.2). Catalysed by dihydropyrimidinase: 121417195.
Step 6: (R)-3-Ureidoisobutyrate => (R)-3-Amino-2-methylpropanoate. (R)-3-Ureidoisobutyrate + H2O <=> (R)-3-Amino-2-methylpropanoate + CO2 + Ammonia (R04666, EC 3.5.1.6). Catalysed by beta-ureidopropionase: upb1.

## Pyrimidine deoxyribonucleotide biosynthesis, UDP => dTTP (module M00938, complete in this genome)
Step 1: UDP => dUDP. dUDP + Thioredoxin disulfide + H2O <=> Thioredoxin + UDP (R02018, EC 1.17.4.1). Catalysed by ribonucleoside-diphosphate reductase subunit M1: rrm1 (121407840); ribonucleoside-diphosphate reductase subunit M2: 121423919, 121430633, 121430785.
Step 2: dUDP <=> dUTP. ATP + dUDP <=> ADP + dUTP (R02331, EC 2.7.4.6). Catalysed by nucleoside-diphosphate kinase: 121411428, 121421938, 121421963, 121429683, 121429761, nme6 (121431269); adenylate/nucleoside-diphosphate kinase: 121413509, 121413571.
Step 3: dUTP => dUMP. dUTP + H2O <=> dUMP + Diphosphate (R02100, EC 3.6.1.23). Catalysed by dUTP diphosphatase: 121410241.
Step 4: dUMP => dTMP. dUMP + 5,10-Methylenetetrahydrofolate <=> Dihydrofolate + dTMP (R02101, EC 2.1.1.45). Catalysed by thymidylate synthase: 121421488, 121421492.
Step 5: dTMP => dTDP. ATP + dTMP <=> ADP + dTDP (R02094, EC 2.7.4.9). Catalysed by dTMP kinase: dtymk (121429900).
Step 6: dTDP <=> dTTP. ATP + dTDP <=> ADP + dTTP (R02093, EC 2.7.4.6). Catalysed by nucleoside-diphosphate kinase: 121411428, 121421938, 121421963, 121429683, 121429761, nme6; adenylate/nucleoside-diphosphate kinase: 121413509, 121413571.

## Pyrimidine ribonucleotide biosynthesis, UMP => UDP/UTP,CDP/CTP (module M00052, complete in this genome)
Step 1: UMP <=> UDP. ATP + UMP <=> ADP + UDP (R00158, EC 2.7.4.14). Catalysed by UMP-CMP kinase: 121423822; UMP-CMP kinase 2, mitochondrial: 121424440.
Step 2: UDP <=> UTP. ATP + UDP <=> ADP + UTP (R00156, EC 2.7.4.6). Catalysed by nucleoside-diphosphate kinase: 121411428, 121421938, 121421963, 121429683, 121429761, nme6; adenylate/nucleoside-diphosphate kinase: 121413509, 121413571.
Step 3: UTP => CTP. ATP + UTP + Ammonia <=> ADP + Orthophosphate + CTP (R00571, EC 6.3.4.2). Catalysed by CTP synthase: 121413511, 121413573. Alternatively: ATP + UTP + L-Glutamine + H2O <=> ADP + Orthophosphate + CTP + L-Glutamate (R00573, EC 6.3.4.2). Catalysed by CTP synthase: 121413511, 121413573.
Step 4: CTP <=> CDP. ATP + CDP <=> ADP + CTP (R00570, EC 2.7.4.6). Catalysed by nucleoside-diphosphate kinase: 121411428, 121421938, 121421963, 121429683, 121429761, nme6; adenylate/nucleoside-diphosphate kinase: 121413509, 121413571.

## Deoxyribonucleotide biosynthesis, ADP/GDP/CDP/UDP => dATP/dGTP/dCTP/dUTP (module M00053, complete in this genome)
Step 1: ADP => dADP. dADP + Thioredoxin disulfide + H2O <=> Thioredoxin + ADP (R02017, EC 1.17.4.1). Catalysed by ribonucleoside-diphosphate reductase subunit M1: rrm1; ribonucleoside-diphosphate reductase subunit M2: 121423919, 121430633, 121430785.
Step 2: dADP => dATP. ATP + dADP <=> ADP + dATP (R01137, EC 2.7.4.6). Catalysed by nucleoside-diphosphate kinase: 121411428, 121421938, 121421963, 121429683, 121429761, nme6; adenylate/nucleoside-diphosphate kinase: 121413509, 121413571.
Step 3: New starting compound: GDP => dGDP. dGDP + Thioredoxin disulfide + H2O <=> GDP + Thioredoxin (R02019, EC 1.17.4.1). Catalysed by ribonucleoside-diphosphate reductase subunit M1: rrm1; ribonucleoside-diphosphate reductase subunit M2: 121423919, 121430633, 121430785.
Step 4: dGDP => dGTP. ATP + dGDP <=> ADP + dGTP (R01857, EC 2.7.4.6). Catalysed by nucleoside-diphosphate kinase: 121411428, 121421938, 121421963, 121429683, 121429761, nme6; adenylate/nucleoside-diphosphate kinase: 121413509, 121413571.
Step 5: New starting compound: CDP => dCDP. dCDP + Thioredoxin disulfide + H2O <=> Thioredoxin + CDP (R02024, EC 1.17.4.1). Catalysed by ribonucleoside-diphosphate reductase subunit M1: rrm1; ribonucleoside-diphosphate reductase subunit M2: 121423919, 121430633, 121430785.
Step 6: dCDP <=> dCTP. ATP + dCDP <=> ADP + dCTP (R02326, EC 2.7.4.6). Catalysed by nucleoside-diphosphate kinase: 121411428, 121421938, 121421963, 121429683, 121429761, nme6; adenylate/nucleoside-diphosphate kinase: 121413509, 121413571.
Step 7: New starting compound: UDP => dUDP. Reaction R02018 (rrm1, 121423919, 121430633, 121430785), as in step 1 of module M00938.
Step 8: dUDP <=> dUTP. Reaction R02331 (121411428, 121421938, 121421963, 121429683, 121429761, nme6, 121413509, 121413571), as in step 2 of module M00938.

## De novo pyrimidine biosynthesis, glutamine (+ PRPP) => UMP (module M00051, partly present)
Step 1: L-Glutamine => Carbamoyl phosphate. 2 ATP + L-Glutamine + HCO3- + H2O <=> 2 ADP + Orthophosphate + L-Glutamate + Carbamoyl phosphate (R00575, EC 6.3.5.5). Catalysed by carbamoyl-phosphate synthase / aspartate carbamoyltransferase / dihydroorotase: 121430499, 121430504.
Step 2: Carbamoyl phosphate => N-Carbamoyl-L-aspartate. Carbamoyl phosphate + L-Aspartate <=> Orthophosphate + N-Carbamoyl-L-aspartate (R01397, EC 2.1.3.2). Catalysed by carbamoyl-phosphate synthase / aspartate carbamoyltransferase / dihydroorotase: 121430499, 121430504.
Step 3: N-Carbamoyl-L-aspartate <=> (S)-Dihydroorotate. (S)-Dihydroorotate + H2O <=> N-Carbamoyl-L-aspartate (R01993, EC 3.5.2.3). Catalysed by carbamoyl-phosphate synthase / aspartate carbamoyltransferase / dihydroorotase: 121430499, 121430504.
Step 4: (S)-Dihydroorotate <=> Orotate. (S)-Dihydroorotate + Quinone <=> Orotate + Hydroquinone (R01868, EC 1.3.5.2). Catalysed by dihydroorotate dehydrogenase: dhodh (121407403).
Step 5: Orotate + 5-Phospho-alpha-D-ribose 1-diphosphate <=> Orotidine 5'-phosphate. Orotidine 5'-phosphate + Diphosphate <=> Orotate + 5-Phospho-alpha-D-ribose 1-diphosphate (R01870, EC 2.4.2.10). Catalysed by uridine monophosphate synthetase: 121421634.
Step 6: Orotidine 5'-phosphate => UMP. Orotidine 5'-phosphate <=> UMP + CO2 (R00965, EC 4.1.1.23). Catalysed by uridine monophosphate synthetase: 121421634.

## Further reactions
  UMP => Uridine. UMP + H2O <=> Uridine + Orthophosphate (R00963, EC 3.1.3.5). Catalysed by 5'-nucleotidase: 121408704, nt5c2 (121424807); 5'-nucleotidase: 121407969, 121413502, 121413564, 121414179, 121414202.
  Uridine => UMP. ATP + Uridine <=> ADP + UMP (R00964, EC 2.7.1.48). Catalysed by uridine kinase: 121428566, uckl1 (121430530).
  Uracil <=> Pseudouridine 5'-phosphate. Uracil + D-Ribose 5-phosphate <=> Pseudouridine 5'-phosphate + H2O (R01055, EC 4.2.1.70). Catalysed by pseudouridylate synthase / pseudouridine kinase: 121423634.
  Uridine => UMP. UTP + Uridine <=> UDP + UMP (R00967). Catalysed by uridine kinase: 121428566, uckl1.
  Uridine => UMP. GTP + Uridine <=> GDP + UMP (R00968, EC 2.7.1.48). Catalysed by uridine kinase: 121428566, uckl1.
  Uridine => UMP. ITP + Uridine <=> IDP + UMP (R00970). Catalysed by uridine kinase: 121428566, uckl1.
  Uridine <=> Uracil. Uridine + Orthophosphate <=> Uracil + alpha-D-Ribose 1-phosphate (R01876, EC 2.4.2.3). Catalysed by uridine phosphorylase: 121411370.
  Uridine => UMP. dGTP + Uridine <=> dGDP + UMP (R01880). Catalysed by uridine kinase: 121428566, uckl1.
  Uridine => UMP. dTTP + Uridine <=> dTDP + UMP (R02097). Catalysed by uridine kinase: 121428566, uckl1.
  Uridine => UMP. dCTP + Uridine <=> dCDP + UMP (R02327). Catalysed by uridine kinase: 121428566, uckl1.
  Uridine => UMP. dUTP + Uridine <=> dUDP + UMP (R02332). Catalysed by uridine kinase: 121428566, uckl1.
  UDP => UMP. UDP + H2O <=> UMP + Orthophosphate (R00155, EC 3.6.1.6). Catalysed by ectonucleoside triphosphate diphosphohydrolase 5/6: 121419277; soluble calcium-activated nucleotidase 1: cant1 (121423146).
  dUMP => dUDP. ATP + dUMP <=> ADP + dUDP (R02098, EC 2.7.4.9). Catalysed by dTMP kinase: dtymk.
  dUMP => Deoxyuridine. dUMP + H2O <=> Deoxyuridine + Orthophosphate (R02102, EC 3.1.3.5, 3.1.3.89). Catalysed by 5'-nucleotidase: 121408704, nt5c2; 5'-deoxynucleotidase: hddc2 (121429076); 5'-nucleotidase: 121407969, 121413502, 121413564, 121414179, 121414202.
  Deoxyuridine => dUMP. ATP + Deoxyuridine <=> ADP + dUMP (R02099, EC 2.7.1.21). Catalysed by thymidine kinase: tk2 (121407982), tk1 (121422361).
  Deoxyuridine <=> Uracil. Deoxyuridine + Orthophosphate <=> Uracil + 2-Deoxy-D-ribose 1-phosphate (R02484, EC 2.4.2.3, 2.4.2.4). Catalysed by uridine phosphorylase: 121411370; thymidine phosphorylase: tymp (121405994).
  dTMP => Thymidine. dTMP + H2O <=> Thymidine + Orthophosphate (R01569, EC 3.1.3.5, 3.1.3.89). Catalysed by 5'-nucleotidase: 121408704, nt5c2; 5'-deoxynucleotidase: hddc2; 5'-nucleotidase: 121407969, 121413502, 121413564, 121414179, 121414202.
  Thymidine => dTMP. ATP + Thymidine <=> ADP + dTMP (R01567, EC 2.7.1.21). Catalysed by thymidine kinase: tk2, tk1.
  Thymidine <=> Thymine + 2-Deoxy-D-ribose 1-phosphate. Thymidine + Orthophosphate <=> Thymine + 2-Deoxy-D-ribose 1-phosphate (R01570, EC 2.4.2.4). Catalysed by thymidine phosphorylase: tymp.
  dTTP => dTMP. dTTP + H2O <=> dTMP + Diphosphate (R11323, EC 3.6.1.9). Catalysed by ectonucleotide pyrophosphatase/phosphodiesterase family member 1/3: 121431079, 121431319.
  UTP => UMP. UTP + H2O <=> UMP + Diphosphate (R00662, EC 3.6.1.9). Catalysed by ectonucleotide pyrophosphatase/phosphodiesterase family member 1/3: 121431079, 121431319.
  CTP => CMP. CTP + H2O <=> CMP + Diphosphate (R00515, EC 3.6.1.9). Catalysed by ectonucleotide pyrophosphatase/phosphodiesterase family member 1/3: 121431079, 121431319.
  Cytidine => CMP. ATP + Cytidine <=> ADP + CMP (R00513, EC 2.7.1.48). Catalysed by uridine kinase: 121428566, uckl1.
  CMP => Cytidine. CMP + H2O <=> Cytidine + Orthophosphate (R00511, EC 3.1.3.5, 3.1.3.91). Catalysed by 5'-nucleotidase: 121408704, nt5c2; 5'-nucleotidase: 121407969, 121413502, 121413564, 121414179, 121414202; 7-methylguanosine nucleotidase: 121421731.
  Cytidine => CMP. UTP + Cytidine <=> UDP + CMP (R00516). Catalysed by uridine kinase: 121428566, uckl1.
  CMP <=> CDP. ATP + CMP <=> ADP + CDP (R00512, EC 2.7.4.14). Catalysed by UMP-CMP kinase: 121423822; UMP-CMP kinase 2, mitochondrial: 121424440.
  dCTP => dCMP. dCTP + H2O <=> dCMP + Diphosphate (R01668, EC 3.6.1.12). Catalysed by dCTP diphosphatase: dctpp1 (121409245).
  dCMP => dUMP. dCMP + H2O <=> dUMP + Ammonia (R01663, EC 3.5.4.12). Catalysed by dCMP deaminase: 121406813, 121412939, 121422893.
  dCMP => Deoxycytidine. dCMP + H2O <=> Deoxycytidine + Orthophosphate (R01664, EC 3.1.3.5, 3.1.3.89). Catalysed by 5'-nucleotidase: 121408704, nt5c2; 5'-deoxynucleotidase: hddc2; 5'-nucleotidase: 121407969, 121413502, 121413564, 121414179, 121414202.
  dCMP <=> dCDP. ATP + dCMP <=> ADP + dCDP (R01665, EC 2.7.4.14). Catalysed by UMP-CMP kinase: 121423822; UMP-CMP kinase 2, mitochondrial: 121424440.
  2'-Deoxy-5-hydroxymethylcytidine-5'-diphosphate => 2'-Deoxy-5-hydroxymethylcytidine-5'-triphosphate. 2'-Deoxy-5-hydroxymethylcytidine-5'-diphosphate + ATP <=> 2'-Deoxy-5-hydroxymethylcytidine-5'-triphosphate + ADP (R00139, EC 2.7.4.6). Catalysed by nucleoside-diphosphate kinase: 121411428, 121421938, 121421963, 121429683, 121429761, nme6.
  Deoxycytidine => Deoxyuridine. Deoxycytidine + H2O <=> Deoxyuridine + Ammonia (R02485, EC 3.5.4.5). Catalysed by cytidine deaminase: cda (121427541).
  Cytidine => CMP. GTP + Cytidine <=> GDP + CMP (R00517, EC 2.7.1.48). Catalysed by uridine kinase: 121428566, uckl1.
  Cytidine => CMP. dATP + Cytidine <=> dADP + CMP (R01548). Catalysed by uridine kinase: 121428566, uckl1.
  Cytidine => Uridine. Cytidine + H2O <=> Uridine + Ammonia (R01878, EC 3.5.4.5). Catalysed by cytidine deaminase: cda.
  Cytidine => CMP. dGTP + Cytidine <=> dGDP + CMP (R02091). Catalysed by uridine kinase: 121428566, uckl1.
  Cytidine => CMP. dCTP + Cytidine <=> dCDP + CMP (R02371). Catalysed by uridine kinase: 121428566, uckl1.
  Cytidine => CMP. dUTP + Cytidine <=> dUDP + CMP (R02372). Catalysed by uridine kinase: 121428566, uckl1.
  P1,P4-Bis(5'-uridyl) tetraphosphate => UTP. P1,P4-Bis(5'-uridyl) tetraphosphate + H2O <=> UTP + UMP (R00969, EC 3.6.1.17). Catalysed by bis(5'-nucleosidyl)-tetraphosphatase: 121416051, 121416150.
  Pseudouridine => Pseudouridine 5'-phosphate. ATP + Pseudouridine <=> ADP + Pseudouridine 5'-phosphate (R03315, EC 2.7.1.83). Catalysed by pseudouridylate synthase / pseudouridine kinase: 121423634.

## Modules complete in this genome
  Pyrimidine degradation, uracil => beta-alanine, thymine => 3-aminoisobutanoate (M00046)
  Pyrimidine ribonucleotide biosynthesis, UMP => UDP/UTP,CDP/CTP (M00052)
  Deoxyribonucleotide biosynthesis, ADP/GDP/CDP/UDP => dATP/dGTP/dCTP/dUTP (M00053)
  Pyrimidine deoxyribonucleotide biosynthesis, UDP => dTTP (M00938)
